Path2Models BMID000000140930: Purine metabolism
Organism: Volvox carteri f. nagariensis
85 reactions and 100 genes.
The model assigns no subsystems; reactions are grouped by the KEGG pathway of their KEGG reaction, so a group may be only a fragment of its pathway. Arrows are two-way because the pipeline did not curate directions.

1. ATP:pyruvate 2-O-phosphotransferase (MNXR4545_i), EC 2.7.1.40
   pyruvate + ATP ⇌ H(+) + ADP + phosphoenolpyruvate  (intracellular)
   Genes: pyk1 [VOLCADRAFT_68572] or pyk3 [VOLCADRAFT_82954] or pyk4 [VOLCADRAFT_84504] or VOLCADRAFT_106657 or VOLCADRAFT_79018 or fap103A [VOLCADRAFT_81768]

2. GTP:pyruvate 2-O-phosphotransferase (MNXR59149_i), EC 2.7.1.40
   H(+) + pyruvate + GTP ⇌ H(+) + GDP(2-) + phosphoenolpyruvate  (intracellular)
   Genes: pyk1 [VOLCADRAFT_68572] or pyk3 [VOLCADRAFT_82954] or pyk4 [VOLCADRAFT_84504] or VOLCADRAFT_106657 or VOLCADRAFT_79018 or fap103A [VOLCADRAFT_81768]

3. 2'-Deoxyguanosine 5'-diphosphate:oxidized-thioredoxin 2'-oxidoreductase (MNXR55888_i), EC 1.17.4.1
   thioredoxin + GDP(2-) ⇌ thioredoxin disulfide + H2O + dGDP  (intracellular)
   Genes: VOLCADRAFT_101784 or VOLCADRAFT_109884 or VOLCADRAFT_82353

4. ATP:dGMP phosphotransferase (MNXR55214_i), EC 2.7.4.12, 2.7.4.8
   dGDP + ADP ⇌ ATP + dGMP(2-)  (intracellular)
   Genes: VOLCADRAFT_45159 or VOLCADRAFT_48884

5. 2'-Deoxyguanosine 5'-monophosphate phosphohydrolase (MNXR3881_i), EC 3.1.3.2, 3.1.3.31, 3.1.3.5, 3.1.3.6, 3.6.1.11
   H2O + dGMP(2-) ⇌ 2'-deoxyguanosine + phosphate  (intracellular)
   Genes: VOLCADRAFT_86716

6. ATP:deoxyguanosine 5'-phosphotransferase (MNXR1527_i), EC 2.7.1.113, 2.7.1.74
   H(+) + dGMP(2-) + ADP ⇌ ATP + 2'-deoxyguanosine  (intracellular)
   Genes: VOLCADRAFT_86716

7. 2'-Deoxyguanosine 5'-triphosphate diphosphohydrolase (MNXR3894_i), EC 3.5.4.25, 3.6.1.-, 3.6.1.19, 3.6.1.23, 3.6.1.55, 3.6.1.56
   H2O + dGTP(3-) ⇌ H(+) + diphosphate(3-) + dGMP(2-)  (intracellular)
   Genes: VOLCADRAFT_110025

8. 5-phosphoribosylamine:diphosphate phospho-alpha-D-ribosyltransferase (glutamate-amidating) (MNXR55597_i), EC 2.4.2.14
   H2O + L-glutamine zwitterion + 5-phosphoribosyl diphosphate ⇌ diphosphate(3-) + 5-phosphonato-D-ribosylaminium(1-) + L-glutamate  (intracellular)
   Genes: VOLCADRAFT_120418

9. Xanthosine-5'-phosphate:L-glutamine amido-ligase (AMP-forming) (MNXR32727_i), EC 6.3.4.1, 6.3.5.2
   H2O + 5'-xanthylate(2-) + ATP + L-glutamine zwitterion ⇌ 2 H(+) + diphosphate(3-) + GMP(3-) + AMP + L-glutamate  (intracellular)
   Genes: VOLCADRAFT_120281

10. 5'-Phosphoribosylformylglycinamide:L-glutamine amido-ligase (ADP-forming) (MNXR55855_i), EC 6.3.5.3
   H2O + ATP + L-glutamine zwitterion + N(2)-formyl-N(1)-(5-phospho-D-ribosyl)glycinamide(2-) ⇌ H(+) + 2-(Formamido)-N1-(5-prime-phosphoribosyl)acetamidine + ADP + L-glutamate + phosphate  (intracellular)
   Genes: VOLCADRAFT_58690

11. 2-(Formamido)-N1-(5-phosphoribosyl)acetamidine cyclo-ligase (ADP-forming) (MNXR55853_i), EC 6.3.3.1
   H(+) + ATP + 2-(Formamido)-N1-(5-prime-phosphoribosyl)acetamidine ⇌ H(+) + 5-amino-1-(5-phosphonato-D-ribosyl)imidazol-3-ium + ADP + phosphate  (intracellular)
   Genes: VOLCADRAFT_106304

12. 1-(5-phospho-D-ribosyl)-5-amino-4-imidazolecarboxylate carboxy-lyase (MNXR592_i), EC 4.1.1.21
   2 H(+) + 5-amino-1-(5-phosphonato-D-ribosyl)imidazole-4-carboxylate ⇌ CO(2) + 5-amino-1-(5-phosphonato-D-ribosyl)imidazol-3-ium  (intracellular)
   Genes: VOLCADRAFT_88132

13. allantoate amidinohydrolase (decarboxylating) (MNXR56553_i), EC 3.5.3.9
   2 H(+) + H2O + allantoate ⇌ CO(2) + NH4(+) + (S)-2-ureidoglycine  (intracellular)
   Genes: VOLCADRAFT_58608

14. Ureidoglycine aminohydrolase (MNXR59879_i), EC 3.5.3.-, 3.5.3.9
   H2O + (S)-2-ureidoglycine ⇌ NH4(+) + (-)-ureidoglycolate  (intracellular)
   Genes: VOLCADRAFT_84422

15. AMP aminohydrolase (MNXR714_i), EC 3.5.4.17, 3.5.4.6
   H(+) + AMP + H2O ⇌ IMP(2-) + NH4(+)  (intracellular)
   Genes: VOLCADRAFT_68574

16. IMP:L-aspartate ligase (GDP-forming) (MNXR54990_i), EC 6.3.4.4
   H(+) + IMP(2-) + L-aspartate(1-) + GTP ⇌ 2 H(+) + GDP(2-) + N(6)-(1,2-dicarboxylatoethyl)-AMP(4-) + phosphate  (intracellular)
   Genes: VOLCADRAFT_105550

17. GDP phosphohydrolase (MNXR55751_i), EC 3.6.1.42, 3.6.1.5, 3.6.1.6
   H2O + GDP(2-) ⇌ H(+) + GMP(3-) + phosphate  (intracellular)
   Genes: VOLCADRAFT_120373 or VOLCADRAFT_78871 or VOLCADRAFT_91259

18. Xanthosine-5'-phosphate:ammonia ligase (AMP-forming) (MNXR2788_i), EC 6.3.4.1, 6.3.5.2
   2 H(+) + diphosphate(3-) + GMP(3-) + AMP ⇌ NH4(+) + 5'-xanthylate(2-) + ATP  (intracellular)
   Genes: VOLCADRAFT_120281

19. Deoxyadenosine aminohydrolase (MNXR1403_i), EC 3.5.4.17, 3.5.4.4
   H(+) + H2O + 2'-deoxyadenosine ⇌ NH4(+) + 2'-deoxyinosine  (intracellular)
   Genes: VOLCADRAFT_64498

20. Adenosine aminohydrolase (MNXR466_i), EC 3.5.4.4
   H(+) + H2O + adenosine ⇌ NH4(+) + inosine  (intracellular)
   Genes: VOLCADRAFT_64498

21. Inosine 5'-monophosphate phosphohydrolase (MNXR3873_i), EC 3.1.3.1, 3.1.3.31, 3.1.3.5
   inosine + phosphate ⇌ IMP(2-) + H2O  (intracellular)
   Genes: VOLCADRAFT_86716

22. IDP phosphohydrolase (MNXR55750_i), EC 3.1.3.2, 3.1.3.31, 3.6.1.15, 3.6.1.42, 3.6.1.5, 3.6.1.6, 3.6.1.9, 3.6.4.9
   H2O + IDP ⇌ H(+) + IMP(2-) + phosphate  (intracellular)
   Genes: VOLCADRAFT_120373 or VOLCADRAFT_78871 or VOLCADRAFT_91259

23. IMP:NAD+ oxidoreductase (MNXR3100_i), EC 1.1.1.205
   H(+) + NADH(2-) + 5'-xanthylate(2-) ⇌ IMP(2-) + H2O + NAD(+)  (intracellular)
   Genes: VOLCADRAFT_55531

24. Inosine 5'-triphosphate pyrophosphohydrolase (MNXR3904_i), EC 3.6.1.-, 3.6.1.19, 3.6.1.8
   H2O + ITP(3-) ⇌ H(+) + diphosphate(3-) + IMP(2-)  (intracellular)
   Genes: VOLCADRAFT_110025

25. IMP 1,2-hydrolase (decyclizing) (MNXR3099_i), EC 2.1.2.3, 3.5.4.10
   IMP(2-) + H2O ⇌ 5-formamido-1-(5-phospho-D-ribosyl)imidazole-4-carboxamide(2-)  (intracellular)
   Genes: VOLCADRAFT_74797

26. 10-Formyltetrahydrofolate:5'-phosphoribosyl-5-amino-4-imidazolecarboxamide formyltransferase (MNXR588_i), EC 2.1.2.3
   10-formyltetrahydrofolate(2-) + 5-amino-1-(5-phospho-D-ribosyl)imidazole-4-carboxamide(2-) ⇌ 5-formamido-1-(5-phospho-D-ribosyl)imidazole-4-carboxamide(2-) + (6S)-5,6,7,8-tetrahydrofolate  (intracellular)
   Genes: VOLCADRAFT_74797 or VOLCADRAFT_66954 or VOLCADRAFT_79713

27. 5-formaminoimidazole-4-carboxamide-1-beta-D-ribofuranosyl 5'-monophosphate synthetase (MNXR589_i), EC 6.3.4.-
   ATP + 5-amino-1-(5-phospho-D-ribosyl)imidazole-4-carboxamide(2-) + formate ⇌ 5-formamido-1-(5-phospho-D-ribosyl)imidazole-4-carboxamide(2-) + ADP + phosphate  (intracellular)
   Genes: VOLCADRAFT_74797

28. 10-Formyltetrahydrofolate:5'-phosphoribosylglycinamide formyltransferase (MNXR2551_i), EC 2.1.2.2
   H(+) + N(2)-formyl-N(1)-(5-phospho-D-ribosyl)glycinamide(2-) + (6S)-5,6,7,8-tetrahydrofolate ⇌ 10-formyltetrahydrofolate(2-) + N(1)-(5-phospho-D-ribosyl)glycinamide(1-)  (intracellular)
   Genes: VOLCADRAFT_66954 or VOLCADRAFT_74797 or VOLCADRAFT_79713

29. 5-Phospho-D-ribosylamine:glycine ligase (ADP-forming) (MNXR4421_i), EC 6.3.4.13
   H(+) + N(1)-(5-phospho-D-ribosyl)glycinamide(1-) + ADP + phosphate ⇌ glycine + ATP + 5-phosphonato-D-ribosylaminium(1-)  (intracellular)
   Genes: VOLCADRAFT_79479

30. ATP:polynucleotide adenylyltransferase (MNXR59150_i), EC 2.7.7.19, 2.7.7.48, 2.7.7.6
   ATP + A 3'-phosphopolynucleotide ⇌ diphosphate(3-) + A 3'-phosphopolynucleotide  (intracellular)
   Genes: VOLCADRAFT_103489 or VOLCADRAFT_103593 or VOLCADRAFT_103709 or VOLCADRAFT_105949 or VOLCADRAFT_106291 or VOLCADRAFT_106747 or VOLCADRAFT_107352 or VOLCADRAFT_109457 or VOLCADRAFT_118667 or VOLCADRAFT_56639 or VOLCADRAFT_57912 or VOLCADRAFT_61695 or VOLCADRAFT_63657 or VOLCADRAFT_64591 or VOLCADRAFT_66175 or VOLCADRAFT_72009 or VOLCADRAFT_74070 or VOLCADRAFT_74564 or VOLCADRAFT_74791 or VOLCADRAFT_80692 or VOLCADRAFT_81566 or VOLCADRAFT_82285 or VOLCADRAFT_87172 or VOLCADRAFT_88650 or VOLCADRAFT_88884 or VOLCADRAFT_89829 or VOLCADRAFT_95925 or VOLCADRAFT_98278

31. polyribonucleotide:phosphate adenylyltransferase (MNXR59152_i), EC 2.7.7.8
   A 3'-phosphopolynucleotide + phosphate ⇌ A 3'-phosphopolynucleotide + ADP  (intracellular)
   Genes: VOLCADRAFT_107702

32. polyribonucleotide:phosphate guanylyltransferase (MNXR59154_i), EC 2.7.7.8
   A 3'-phosphopolynucleotide + phosphate ⇌ GDP(2-) + A 3'-phosphopolynucleotide  (intracellular)
   Genes: VOLCADRAFT_107702

33. GTP:RNA guanylyltransferase (DNA-directed) (MNXR59156_i), EC 2.7.7.48, 2.7.7.6
   A 3'-phosphopolynucleotide + GTP ⇌ diphosphate(3-) + A 3'-phosphopolynucleotide  (intracellular)
   Genes: VOLCADRAFT_103489 or VOLCADRAFT_103593 or VOLCADRAFT_103709 or VOLCADRAFT_105949 or VOLCADRAFT_106291 or VOLCADRAFT_106747 or VOLCADRAFT_107352 or VOLCADRAFT_109457 or VOLCADRAFT_118667 or VOLCADRAFT_56639 or VOLCADRAFT_57912 or VOLCADRAFT_61695 or VOLCADRAFT_63657 or VOLCADRAFT_64591 or VOLCADRAFT_66175 or VOLCADRAFT_72009 or VOLCADRAFT_74070 or VOLCADRAFT_74564 or VOLCADRAFT_74791 or VOLCADRAFT_80692 or VOLCADRAFT_81566 or VOLCADRAFT_82285 or VOLCADRAFT_87172 or VOLCADRAFT_88650 or VOLCADRAFT_88884 or VOLCADRAFT_89829 or VOLCADRAFT_95925 or VOLCADRAFT_98278

34. Deoxyadenosine 5'-triphosphate:DNA deoxynucleotidyltransferase (DNA-directed) (MNXR14582_i), EC 2.7.7.7
   diphosphate(3-) + DNA ⇌ dATP + DNA  (intracellular)
   Genes: VOLCADRAFT_105243 or VOLCADRAFT_107349 or VOLCADRAFT_107737 or VOLCADRAFT_116136 or VOLCADRAFT_64063 or VOLCADRAFT_67281 or VOLCADRAFT_81183 or VOLCADRAFT_95007 or VOLCADRAFT_66026 or VOLCADRAFT_66109

35. ATP:dADP phosphotransferase (MNXR55765_i), EC 2.7.4.6
   ATP + dADP ⇌ dATP + ADP  (intracellular)
   Genes: VOLCADRAFT_106657 or VOLCADRAFT_79018 or fap103A [VOLCADRAFT_81768] or pyk1 [VOLCADRAFT_68572] or pyk3 [VOLCADRAFT_82954] or pyk4 [VOLCADRAFT_84504]

36. dATP:pyruvate 2-O-phosphotransferase (MNXR59224_i), EC 2.7.1.40
   pyruvate + dATP ⇌ H(+) + dADP + phosphoenolpyruvate  (intracellular)
   Genes: pyk1 [VOLCADRAFT_68572] or pyk3 [VOLCADRAFT_82954] or pyk4 [VOLCADRAFT_84504] or VOLCADRAFT_106657 or VOLCADRAFT_79018 or fap103A [VOLCADRAFT_81768]

37. 2'-Deoxyadenosine 5'-diphosphate:oxidized-thioredoxin 2'-oxidoreductase (MNXR55886_i), EC 1.17.4.1
   thioredoxin + ADP ⇌ thioredoxin disulfide + H2O + dADP  (intracellular)
   Genes: VOLCADRAFT_101784 or VOLCADRAFT_109884 or VOLCADRAFT_82353

38. ATP:dAMP phosphotransferase (MNXR55198_i), EC 2.7.4.11, 2.7.4.3
   dADP + ADP ⇌ ATP + dAMP  (intracellular)
   Genes: adk3 [VOLCADRAFT_107429] or VOLCADRAFT_108787 or VOLCADRAFT_121426 or adk5 [VOLCADRAFT_63144] or adk6 [VOLCADRAFT_63227] or adk4 [VOLCADRAFT_89730]

39. 2'-Deoxyadenosine 5'-monophosphate phosphohydrolase (MNXR3879_i), EC 3.1.3.5
   H2O + dAMP ⇌ 2'-deoxyadenosine + phosphate  (intracellular)
   Genes: VOLCADRAFT_86716

40. ATP:deoxyadenosine 5'-phosphotransferase (MNXR1405_i), EC 2.7.1.74, 2.7.1.76
   H(+) + dAMP + ADP ⇌ ATP + 2'-deoxyadenosine  (intracellular)
   Genes: VOLCADRAFT_86716

41. dGTP:pyruvate 2-O-phosphotransferase (MNXR59293_i), EC 2.7.1.40
   pyruvate + dGTP(3-) ⇌ H(+) + dGDP + phosphoenolpyruvate  (intracellular)
   Genes: pyk1 [VOLCADRAFT_68572] or pyk3 [VOLCADRAFT_82954] or pyk4 [VOLCADRAFT_84504] or VOLCADRAFT_106657 or VOLCADRAFT_79018 or fap103A [VOLCADRAFT_81768]

42. ATP:dGDP phosphotransferase (MNXR55762_i), EC 2.7.4.6
   H(+) + ATP + dGDP ⇌ dGTP(3-) + ADP  (intracellular)
   Genes: VOLCADRAFT_106657 or VOLCADRAFT_79018 or fap103A [VOLCADRAFT_81768] or pyk1 [VOLCADRAFT_68572] or pyk3 [VOLCADRAFT_82954] or pyk4 [VOLCADRAFT_84504]

43. Deoxyguanosine 5'-triphosphate:DNA deoxynucleotidyltransferase (DNA-directed) (MNXR14583_i), EC 2.7.7.7
   diphosphate(3-) + DNA ⇌ dGTP(3-) + DNA  (intracellular)
   Genes: VOLCADRAFT_105243 or VOLCADRAFT_107349 or VOLCADRAFT_107737 or VOLCADRAFT_116136 or VOLCADRAFT_64063 or VOLCADRAFT_67281 or VOLCADRAFT_81183 or VOLCADRAFT_95007 or VOLCADRAFT_66026 or VOLCADRAFT_66109

44. AMP:diphosphate phospho-D-ribosyltransferase (MNXR54984_i), EC 2.4.2.7, 2.4.2.8
   adenine + 5-phosphoribosyl diphosphate ⇌ diphosphate(3-) + AMP  (intracellular)
   Genes: VOLCADRAFT_104397

45. GTP diphosphate-lyase (cyclizing; 3',5'-cyclic-GMP-forming) (MNXR2843_i), EC 4.6.1.1, 4.6.1.2
   diphosphate(3-) + 3',5'-cyclic GMP(1-) ⇌ GTP  (intracellular)
   Genes: cyc2 [VOLCADRAFT_61364]

46. ATP:sulfate adenylyltransferase (MNXR4764_i), EC 2.7.7.4
   H(+) + ATP + sulfate ⇌ diphosphate(3-) + adenosine 5'-phosphosulfate  (intracellular)
   Genes: VOLCADRAFT_81084 or VOLCADRAFT_90775

47. APS:ATP adenylyltransferase (MNXR14853_i), EC 2.7.7.53
   P(1),P(4)-bis(5'-adenosyl) tetraphosphate(4-) + sulfate ⇌ adenosine 5'-phosphosulfate + ATP  (intracellular)
   Genes: VOLCADRAFT_92922

48. ATP:adenylylsulfate 3'-phosphotransferase (MNXR513_i), EC 2.7.1.25
   H(+) + 3'-phosphoadenosine-5'-phosphosulfate + ADP ⇌ adenosine 5'-phosphosulfate + ATP  (intracellular)
   Genes: VOLCADRAFT_65837

49. GTP diphosphohydrolase (diphosphate-forming) (MNXR3897_i), EC 3.5.4.25, 3.6.1.19, 3.6.1.55, 3.6.1.8, 3.6.1.9
   H2O + GTP ⇌ H(+) + diphosphate(3-) + GMP(3-)  (intracellular)
   Genes: VOLCADRAFT_110025

50. Guanosine 5'-monophosphate phosphohydrolase (MNXR3882_i), EC 3.1.3.1, 3.1.3.2, 3.1.3.25, 3.1.3.31, 3.1.3.5, 3.1.3.6, 3.6.1.11
   guanosine + phosphate ⇌ GMP(3-) + H2O  (intracellular)
   Genes: VOLCADRAFT_86716

51. ATP:GMP phosphotransferase (MNXR55568_i), EC 2.7.4.8
   H(+) + GMP(3-) + ATP ⇌ GDP(2-) + ADP  (intracellular)
   Genes: VOLCADRAFT_45159 or VOLCADRAFT_48884

52. GTP phosphohydrolase (MNXR55786_i), EC 3.6.1.15, 3.6.1.3, 3.6.1.5, 3.6.5.-, 3.6.5.1, 3.6.5.2, 3.6.5.3, 3.6.5.4, 3.6.5.5, 3.6.5.6, 3.6.5.n1
   H(+) + H2O + GTP ⇌ H(+) + GDP(2-) + phosphate  (intracellular)
   Genes: VOLCADRAFT_120373 or VOLCADRAFT_78871 or VOLCADRAFT_91259

53. ATP:GDP phosphotransferase (MNXR55757_i), EC 2.7.4.6, 2.7.4.8
   H(+) + GTP + ADP ⇌ ATP + GDP(2-)  (intracellular)
   Genes: VOLCADRAFT_106657 or VOLCADRAFT_79018 or fap103A [VOLCADRAFT_81768] or pyk1 [VOLCADRAFT_68572] or pyk3 [VOLCADRAFT_82954] or pyk4 [VOLCADRAFT_84504]

54. Guanosine 3',5'-cyclic phosphate 5'-nucleotidohydrolase (MNXR4130_i), EC 3.1.4.17, 3.1.4.35
   H2O + 3',5'-cyclic GMP(1-) ⇌ H(+) + GMP(3-)  (intracellular)
   Genes: pde12 [VOLCADRAFT_59941] or pde6 [VOLCADRAFT_64696] or pde4 [VOLCADRAFT_75153] or pde2 [VOLCADRAFT_80002] or pde9 [VOLCADRAFT_80068]

55. GMP:diphosphate 5-phospho-alpha-D-ribosyltransferase (MNXR55611_i), EC 2.4.2.22, 2.4.2.7, 2.4.2.8
   guanine + 5-phosphoribosyl diphosphate ⇌ diphosphate(3-) + GMP(3-)  (intracellular)
   Genes: VOLCADRAFT_104397

56. XTP pyrophosphohydrolase (MNXR3896_i), EC 3.6.1.-, 3.6.1.19
   H(+) + diphosphate(3-) + 5'-xanthylate(2-) ⇌ XTP(3-) + H2O  (intracellular)
   Genes: VOLCADRAFT_110025

57. 2'-Deoxyinosine-5'-triphosphate pyrophosphohydrolase (MNXR55792_i), EC 3.6.1.-, 3.6.1.19
   dITP + H2O ⇌ H(+) + diphosphate(3-) + dIMP  (intracellular)
   Genes: VOLCADRAFT_110025

58. 1-(5'-Phosphoribosyl)-5-amino-4-imidazolecarboxamide:pyrophosphate phosphoribosyltransferase (MNXR54985_i), EC 2.4.2.7
   5-phosphoribosyl diphosphate + 5-amino-4-imidazolecarboxyamide ⇌ diphosphate(3-) + 5-amino-1-(5-phospho-D-ribosyl)imidazole-4-carboxamide(2-)  (intracellular)
   Genes: VOLCADRAFT_104397

59. hypoxanthine:NAD+ oxidoreductase (MNXR3054_i), EC 1.1.1.204, 1.17.1.4
   H2O + hypoxanthine + NAD(+) ⇌ H(+) + NADH(2-) + 9H-xanthine  (intracellular)
   Genes: VOLCADRAFT_63971

60. xanthine:NAD+ oxidoreductase (MNXR5348_i), EC 1.1.1.204, 1.17.1.4
   H(+) + NADH(2-) + 7,9-dihydro-1H-purine-2,6,8(3H)-trione ⇌ 9H-xanthine + H2O + NAD(+)  (intracellular)
   Genes: VOLCADRAFT_63971

61. urate,NADH:oxygen oxidoreductase (5-hydroxyisourate forming) (MNXR8992_i), EC 1.14.13.113
   H(+) + NADH(2-) + dioxygen + 7,9-dihydro-1H-purine-2,6,8(3H)-trione ⇌ 5-hydroxyisouric acid + H2O + NAD(+)  (intracellular)
   Genes: VOLCADRAFT_73602

62. Urate:oxygen oxidoreductase (MNXR7357_i), EC 1.7.3.3
   H2O + dioxygen + 7,9-dihydro-1H-purine-2,6,8(3H)-trione ⇌ 5-hydroxyisouric acid + hydrogen peroxide  (intracellular)
   Genes: VOLCADRAFT_73602

63. 5-hydroxyisourate amidohydrolase (MNXR8375_i), EC 3.5.2.17
   H(+) + 5-hydroxy-2-oxo-4-ureido-2,5-dihydro-1H-imidazole-5-carboxylate ⇌ 5-hydroxyisouric acid + H2O  (intracellular)
   Genes: VOLCADRAFT_79808

64. Xanthine:oxygen oxidoreductase (MNXR5352_i), EC 1.17.3.2
   hydrogen peroxide + 7,9-dihydro-1H-purine-2,6,8(3H)-trione ⇌ 9H-xanthine + H2O + dioxygen  (intracellular)
   Genes: VOLCADRAFT_63971

65. Hypoxanthine:oxygen oxidoreductase (MNXR5351_i), EC 1.17.1.4, 1.17.3.2, 1.2.3.11
   H2O + hypoxanthine + dioxygen ⇌ 9H-xanthine + hydrogen peroxide  (intracellular)
   Genes: VOLCADRAFT_63971

66. Guanine aminohydrolase (MNXR2844_i), EC 3.5.4.3
   H(+) + H2O + guanine ⇌ NH4(+) + 9H-xanthine  (intracellular)
   Genes: VOLCADRAFT_65103 or VOLCADRAFT_82906

67. Xanthosine 5'-phosphate phosphohydrolase (MNXR3872_i), EC 3.1.3.5
   H2O + 5'-xanthylate(2-) ⇌ xanthosine + phosphate  (intracellular)
   Genes: VOLCADRAFT_86716

68. 2-oxo-4-hydroxy-4-carboxy-5-ureidoimidazoline decarboxylase (MNXR60197_i), EC 4.1.1.-, 4.1.1.n1
   H(+) + 5-hydroxy-2-oxo-4-ureido-2,5-dihydro-1H-imidazole-5-carboxylate ⇌ CO(2) + Allantoin  (intracellular)
   Genes: VOLCADRAFT_79808

69. Allantoin amidohydrolase (MNXR55024_i), EC 3.5.2.5
   H2O + Allantoin ⇌ H(+) + allantoate  (intracellular)
   Genes: dal1 [VOLCADRAFT_61422]

70. ATP:D-ribose-5-phosphate diphosphotransferase (MNXR55861_i), EC 2.7.6.1
   H(+) + AMP + 5-phosphoribosyl diphosphate ⇌ ATP + D-ribose 5-phosphate  (intracellular)
   Genes: VOLCADRAFT_82029

71. D-Ribose 1,5-phosphomutase (MNXR55844_i), EC 5.4.2.2, 5.4.2.7
   alpha-D-ribose 1-phosphate(2-) ⇌ D-ribose 5-phosphate  (intracellular)
   Genes: VOLCADRAFT_78928

72. ADP-ribose ribophosphohydrolase (MNXR54983_i), EC 3.6.1.-, 3.6.1.13, 3.6.1.21, 3.6.1.53
   H2O + ADP-D-ribose ⇌ 2 H(+) + AMP + D-ribose 5-phosphate  (intracellular)
   Genes: VOLCADRAFT_121322

73. 1-(5-Phosphoribosyl)-5-amino-4-carboxyimidazole:L-aspartate ligase (ADP-forming) (MNXR4425_i), EC 6.3.2.6
   H(+) + (2S)-2-[5-amino-1-(5-O-phosphonato-beta-D-ribosyl)imidazole-4-carboxamido]succinate + ADP + phosphate ⇌ ATP + L-aspartate(1-) + 5-amino-1-(5-phosphonato-D-ribosyl)imidazole-4-carboxylate  (intracellular)
   Genes: VOLCADRAFT_84670

74. adenosine 3',5'-phosphate 5'-nucleotidohydrolase (MNXR4127_i), EC 3.1.4.17, 3.1.4.53
   H2O + 3',5'-cyclic AMP(1-) ⇌ H(+) + AMP  (intracellular)
   Genes: pde12 [VOLCADRAFT_59941] or pde6 [VOLCADRAFT_64696] or pde4 [VOLCADRAFT_75153] or pde2 [VOLCADRAFT_80002] or pde9 [VOLCADRAFT_80068]

75. ATP phosphohydrolase (MNXR892_i), EC 3.6.3.6
   H2O + ATP ⇌ H(+) + ADP + phosphate  (intracellular)
   Genes: VOLCADRAFT_120373 or VOLCADRAFT_78871 or VOLCADRAFT_91259 or VOLCADRAFT_80686

76. ATP:ADP phosphatransferase (MNXR883_i), EC 2.4.2.12, 2.7.4.6, 3.6.4.10
   ATP + ADP ⇌ ATP + ADP  (intracellular)
   Genes: VOLCADRAFT_106657 or VOLCADRAFT_79018 or fap103A [VOLCADRAFT_81768] or pyk1 [VOLCADRAFT_68572] or pyk3 [VOLCADRAFT_82954] or pyk4 [VOLCADRAFT_84504]

77. ADP phosphohydrolase (MNXR890_i), EC 3.1.3.1, 3.1.3.10, 3.1.3.2, 3.1.3.26, 3.1.3.31, 3.1.3.49, 3.1.3.8, 3.1.4.1, 3.1.4.16, 3.1.4.37, 3.6.1.1, 3.6.1.15, 3.6.1.18, 3.6.1.22, 3.6.1.42, 3.6.1.5, 3.6.1.53, 3.6.1.6, 3.6.1.9, 3.6.3.32, 3.6.4.2, 3.6.4.9
   H2O + ADP ⇌ H(+) + AMP + phosphate  (intracellular)
   Genes: VOLCADRAFT_120373 or VOLCADRAFT_78871 or VOLCADRAFT_91259

78. ATP:AMP phosphotransferase (MNXR479_i), EC 2.7.4.3
   AMP + ATP ⇌ 2 ADP  (intracellular)
   Genes: adk3 [VOLCADRAFT_107429] or VOLCADRAFT_108787 or VOLCADRAFT_121426 or adk5 [VOLCADRAFT_63144] or adk6 [VOLCADRAFT_63227] or adk4 [VOLCADRAFT_89730]

79. ATP:adenosine 5'-phosphotransferase (MNXR486_i), EC 2.7.1.20, 2.7.1.74
   H(+) + AMP + ADP ⇌ adenosine + ATP  (intracellular)
   Genes: VOLCADRAFT_81030 or VOLCADRAFT_86716

80. Adenosine 5'-monophosphate phosphohydrolase (MNXR3880_i), EC 3.1.3.1, 3.1.3.2, 3.1.3.31, 3.1.3.5, 3.1.3.6, 3.6.1.11, 3.6.1.5, 3.6.1.9
   adenosine + phosphate ⇌ AMP + H2O  (intracellular)
   Genes: VOLCADRAFT_86716 or VOLCADRAFT_81030

81. ATP:dIDP phosphotransferase (MNXR55758_i), EC 2.7.4.6
   dIDP + ATP ⇌ dITP + ADP  (intracellular)
   Genes: VOLCADRAFT_106657 or VOLCADRAFT_79018 or fap103A [VOLCADRAFT_81768]

82. ADP:ATP adenylyltransferase (MNXR886_i), EC 2.7.7.53
   H(+) + ATP + ADP ⇌ P(1),P(4)-bis(5'-adenosyl) tetraphosphate(4-) + phosphate  (intracellular)
   Genes: VOLCADRAFT_92922

83. P1,P3-bis(5'-adenosyl)-triphosphate adenylohydrolase (MNXR7026_i), EC 3.6.1.29
   H2O + P(1),P(3)-bis(5'-adenosyl) triphosphate(4-) ⇌ 2 H(+) + AMP + ADP  (intracellular)
   Genes: VOLCADRAFT_71460

84. ATP:IDP phosphotransferase (MNXR55766_i), EC 2.7.4.6
   H(+) + ATP + IDP ⇌ ITP(3-) + ADP  (intracellular)
   Genes: VOLCADRAFT_106657 or VOLCADRAFT_79018 or fap103A [VOLCADRAFT_81768]

85. ITP phosphohydrolase (MNXR55782_i), EC 3.1.3.2, 3.6.1.15, 3.6.1.28, 3.6.1.3, 3.6.1.5, 3.6.1.6, 3.6.1.9, 3.6.4.1, 3.6.4.13, 3.6.4.2, 3.6.4.8, 3.6.4.9, 3.6.5.3, 3.6.5.6
   H2O + ITP(3-) ⇌ H(+) + phosphate + IDP  (intracellular)
   Genes: VOLCADRAFT_120373 or VOLCADRAFT_78871 or VOLCADRAFT_91259

Genes: pyk1, pyk3, pyk4, VOLCADRAFT_106657, VOLCADRAFT_79018, fap103A, VOLCADRAFT_82029, VOLCADRAFT_78928, VOLCADRAFT_101784, VOLCADRAFT_109884, VOLCADRAFT_82353, VOLCADRAFT_63971, VOLCADRAFT_84422, VOLCADRAFT_58608, VOLCADRAFT_120418, VOLCADRAFT_79479, VOLCADRAFT_66954, VOLCADRAFT_74797, VOLCADRAFT_79713, VOLCADRAFT_106304, VOLCADRAFT_84670, VOLCADRAFT_88132, VOLCADRAFT_107702, pde12, pde6, pde4, pde2, pde9, VOLCADRAFT_103489, VOLCADRAFT_103593, VOLCADRAFT_103709, VOLCADRAFT_105949, VOLCADRAFT_106291, VOLCADRAFT_106747, VOLCADRAFT_107352, VOLCADRAFT_109457, VOLCADRAFT_118667, VOLCADRAFT_56639, VOLCADRAFT_57912, VOLCADRAFT_61695, VOLCADRAFT_63657, VOLCADRAFT_64591, VOLCADRAFT_66175, VOLCADRAFT_72009, VOLCADRAFT_74070, VOLCADRAFT_74564, VOLCADRAFT_74791, VOLCADRAFT_80692, VOLCADRAFT_81566, VOLCADRAFT_82285, VOLCADRAFT_87172, VOLCADRAFT_88650, VOLCADRAFT_88884, VOLCADRAFT_89829, VOLCADRAFT_95925, VOLCADRAFT_98278, VOLCADRAFT_105243, VOLCADRAFT_107349, VOLCADRAFT_107737, VOLCADRAFT_116136, VOLCADRAFT_64063, VOLCADRAFT_67281, VOLCADRAFT_81183, VOLCADRAFT_95007, VOLCADRAFT_66026, VOLCADRAFT_66109, VOLCADRAFT_120373, VOLCADRAFT_78871, VOLCADRAFT_91259, VOLCADRAFT_80686, adk3, VOLCADRAFT_108787, VOLCADRAFT_121426, adk5, adk6, adk4, VOLCADRAFT_105550, VOLCADRAFT_68574, VOLCADRAFT_86716, VOLCADRAFT_81030, VOLCADRAFT_104397, VOLCADRAFT_64498, VOLCADRAFT_55531, VOLCADRAFT_120281, VOLCADRAFT_45159, VOLCADRAFT_48884, VOLCADRAFT_65103, VOLCADRAFT_82906, dal1, VOLCADRAFT_73602, VOLCADRAFT_92922, VOLCADRAFT_79808, cyc2, VOLCADRAFT_81084, VOLCADRAFT_90775, VOLCADRAFT_58690, VOLCADRAFT_110025, VOLCADRAFT_121322, VOLCADRAFT_71460, VOLCADRAFT_65837